Protoheme biosynthesis in Candidatus Nitrosoglobus terrae

Class: Porphyrin-containing compound metabolism. Proteins placed by automatic annotation (unreviewed entries).

Sub-pathway: protoheme from protoporphyrin-IX
Step 1 of 1: protoporphyrin ferrochelatase (EC 4.98.1.1); coproporphyrin ferrochelatase (EC 4.99.1.9). Genes: hemH (TAO_0464, A0A1Q2SL38)
  heme b + 2 H(+) = protoporphyrin IX + Fe(2+) [RHEA:22584]
  Fe-coproporphyrin III + 2 H(+) = coproporphyrin III + Fe(2+) [RHEA:49572]

Not placed at a step:
Other members. Genes: TAO_1814 (A0A1Q2SPW7)
